L-leucine biosynthesis in Methanohalophilus halophilus

Class: Amino-acid biosynthesis. Proteins placed by automatic annotation (unreviewed entries).

Sub-pathway: L-leucine from 3-methyl-2-oxobutanoate
Step 2 of 4: 3-isopropylmalate dehydratase (EC 4.2.1.33). Genes: leuC (BHR79_01390, A0A1L3Q070), leuD (BHR79_03860, A0A1L3Q1F6), leuC (BHR79_04275, A0A1L3Q4R3)
  (2R,3S)-3-isopropylmalate = (2S)-2-isopropylmalate [RHEA:32287]
Step 4 of 4: branched-chain-amino-acid transaminase (EC 2.6.1.42). Genes: ilvE (BHR79_04460, A0A1L3Q1V5)
  L-leucine + 2-oxoglutarate = 4-methyl-2-oxopentanoate + L-glutamate [RHEA:18321]
  L-valine + 2-oxoglutarate = 3-methyl-2-oxobutanoate + L-glutamate [RHEA:24813]
  L-isoleucine + 2-oxoglutarate = (S)-3-methyl-2-oxopentanoate + L-glutamate [RHEA:24801]
